Pathway: Phosphotransferase system (PTS) - Corynebacterium hesseae
KEGG pathway ches02060
Organism: Corynebacterium hesseae (Prokaryotes > Bacteria > Actinomycetota > Corynebacterium)
Genes are placed on KEGG's reference pathway by orthology. The organism may not use every step.
Class: Environmental Information Processing > Membrane transport

The phosphoenolpyruvate (PEP)-dependent phosphotransferase system (PTS) is a major mechanism used by bacteria for uptake of carbohydrates, particularly hexoses, hexitols, and disaccharides, where the source of energy is from PEP. The PTS consists of two general components, enzyme I (EI) and histidine phosphocarrier protein (HPr), and of membrane-bound sugar specific permeases (enzymes II). Each enzyme II (EII) complex consists of one or two hydrophobic integral membrane domains (domains C and D) and two hydrophilic domains (domains A and B). EII complexes may exist as distinct proteins or as a single multidomain protein. The PTS catalyzes the uptake of carbohydrates and their conversion into their respective phosphoesters during transport. There are four successive phosphoryl transfers in the PTS. Initial autophosphorylation of EI, using PEP as a substrate, is followed by transfer of the phosphoryl group from EI to HPr. EIIA catalyzes the self-phosphoryl transfer from HPr after which the phosphoryl group is transferred to histidine or cysteine residues of EIIB. The sugar is transported through the membrane-bound EIIC and is phosphorylated by the appropriate sugar-specific EIIB.

[Interactions and regulation (reference wiring, genes placed by orthology)]
- ptsP activates R3O64_07720 [ptsH] by phosphorylation.
- R3O64_07720 [ptsH] activates nagE, R3O64_02010 [scrA], R3O64_11455 [bglF] and R3O64_06355 [manP] by phosphorylation.
- nagE is linked to N-Acetyl-D-glucosamine 6-phosphate (relation type not given).
- R3O64_11455 [bglF] is linked to Arbutin 6-phosphate/Salicin 6-phosphate (relation type not given).
- R3O64_02010 [scrA] is linked to Sucrose 6-phosphate (relation type not given).
- R3O64_06355 [manP] activates D-Mannose 6-phosphate by phosphorylation.
- R3O64_07720 [ptsH] activates R3O64_07715 [fruA] by phosphorylation.
- R3O64_07710 [fruK] is linked to beta-D-Fructose 1,6-bisphosphate (relation type not given).
- N-Acetyl-D-glucosamine is linked to nagE (relation type not given).
- Sucrose is linked to R3O64_02010 [scrA] (relation type not given).
- Arbutin/Salicin is linked to R3O64_11455 [bglF] (relation type not given).
- D-Mannose activates R3O64_06355 [manP] by phosphorylation.

[Genes]
- nagE (R3O64_01220): N-acetylglucosamine-specific PTS transporter subunit IIBC [K02804; EC 2.7.1.193]
- R3O64_02010: sucrose PTS system EIIBCA or EIIBC component [K02810; EC 2.7.1.211]
- R3O64_06355: mannose PTS system EIIBCA component [K25814; EC 2.7.1.191]
- ptsP (R3O64_07705): phosphoenolpyruvate--protein phosphotransferase [K08483; EC 2.7.3.9]
- R3O64_07710: 1-phosphofructokinase [K00882; EC 2.7.1.56]
- R3O64_07715: fructose PTS system EIIBC or EIIC component [K02770; EC 2.7.1.202]
- R3O64_07720: phosphocarrier protein HPr [K02784]
- R3O64_11455: beta-glucoside PTS system EIICBA component [K02757; EC 2.7.1.-]

[Compounds on the reference map, across all species]
Pyruvate; D-Glucose; Ascorbate; Phosphoenolpyruvate; Sucrose; D-Glucose 6-phosphate; D-Fructose; D-Galactose; N-Acetyl-D-glucosamine; D-Mannose; Cellobiose; Maltose; Lactose; D-Mannose 6-phosphate; D-Glucosamine; D-Glucosamine 6-phosphate; D-Fructose 1,6-bisphosphate; N-Acetyl-D-glucosamine 6-phosphate; Mannitol; D-Mannitol 1-phosphate; alpha,alpha'-Trehalose 6-phosphate; Nitrogen; D-Sorbitol; alpha,alpha-Trehalose; D-Fructose 1-phosphate; Sorbitol 6-phosphate; D-Galactose 6-phosphate; N-Acetyl-D-galactosamine; Salicin; Sorbose; Chitobiose; Galactitol; D-Glucoside; D-Galactosamine; N-Acetylmuramate; Sorbose 1-phosphate; Maltose 6'-phosphate; 2-Amino-2-deoxy-D-gluconate; 6-Phospho-beta-D-glucosyl-(1,4)-D-glucose; Lactose 6'-phosphate; Arbutin; Arbutin 6-phosphate; Salicin 6-phosphate; Galactitol 1-phosphate; N-Acetyl-D-galactosamine 6-phosphate; D-Galactosamine 6-phosphate; 2-O-(alpha-D-Mannosyl)-D-glycerate; L-Ascorbate 6-phosphate; Fructoselysine; Fructoselysine 6-phosphate; Sucrose 6-phosphate; N-Acetylmuramic acid 6-phosphate; 2-O-(6-Phospho-alpha-mannosyl)-D-glycerate; D-Glucosaminate-6-phosphate; Glucoselysine; Glucoselysine-6-phosphate; N,N'-Diacetylchitobiose 6'-phosphate

[Related pathways]
- Fructose and mannose metabolism
